# Photosynthesis > photophosphorylation > chlororespiration > NADH dehydrogenase-like (NDH) complex > subcomplex A

Organism: Brassica rapa
Source: MapMan bin assignment (PLAZA 5.0)

Photosynthesis > photophosphorylation > chlororespiration > NADH dehydrogenase-like (NDH) complex > subcomplex A > component NdhH (4):
- BraSC59t46530Z
- BraSC59t46554Z
- BraSC25t45914Z
- BraSC143t45656Z

Photosynthesis > photophosphorylation > chlororespiration > NADH dehydrogenase-like (NDH) complex > subcomplex A > component NdhI (4):
- BraSC143t45658Z
- BraSC103t45431Z
- BraSC179t45772Z
- BraSC59t46553Z

Photosynthesis > photophosphorylation > chlororespiration > NADH dehydrogenase-like (NDH) complex > subcomplex A > component NdhJ (5):
- BraA06t25427Z
- BraSC25t45841Z
- BraSC25t45874Z
- BraSC58t46413Z
- BraSC58t46484Z

Photosynthesis > photophosphorylation > chlororespiration > NADH dehydrogenase-like (NDH) complex > subcomplex A > component NdhK (5):
BraA06t25426Z, BraSC25t45842Z, BraSC25t45873Z, BraSC58t46414Z, BraSC58t46485Z

Photosynthesis > photophosphorylation > chlororespiration > NADH dehydrogenase-like (NDH) complex > subcomplex A > component NdhL (2):
- BraA02t06739Z
- BraA07t31278Z

Photosynthesis > photophosphorylation > chlororespiration > NADH dehydrogenase-like (NDH) complex > subcomplex A > component NdhM (1):
BraA08t34256Z

Photosynthesis > photophosphorylation > chlororespiration > NADH dehydrogenase-like (NDH) complex > subcomplex A > component NdhN (1):
BraA03t10546Z

Photosynthesis > photophosphorylation > chlororespiration > NADH dehydrogenase-like (NDH) complex > subcomplex A > component NdhO (1):
- BraA07t31596Z

Identifier: 1.1.8.1.2
Parent bin: Photosynthesis > photophosphorylation > chlororespiration > NADH dehydrogenase-like (NDH) complex
Child terms with annotated genes: Photosynthesis > photophosphorylation > chlororespiration > NADH dehydrogenase-like (NDH) complex > subcomplex A > component NdhH (4); Photosynthesis > photophosphorylation > chlororespiration > NADH dehydrogenase-like (NDH) complex > subcomplex A > component NdhI (4); Photosynthesis > photophosphorylation > chlororespiration > NADH dehydrogenase-like (NDH) complex > subcomplex A > component NdhJ (5); Photosynthesis > photophosphorylation > chlororespiration > NADH dehydrogenase-like (NDH) complex > subcomplex A > component NdhK (5); Photosynthesis > photophosphorylation > chlororespiration > NADH dehydrogenase-like (NDH) complex > subcomplex A > component NdhL (2); Photosynthesis > photophosphorylation > chlororespiration > NADH dehydrogenase-like (NDH) complex > subcomplex A > component NdhM (1); Photosynthesis > photophosphorylation > chlororespiration > NADH dehydrogenase-like (NDH) complex > subcomplex A > component NdhN (1); Photosynthesis > photophosphorylation > chlororespiration > NADH dehydrogenase-like (NDH) complex > subcomplex A > component NdhO (1)
